RNA polymerase in Kitasatospora setae KM-6054

Genome GCF_000269985.1 (Actinomycetota); 7 of 16 orthologous groups present.

- RpoA, DNA-directed RNA polymerase, alpha subunit/40 kD subunit (COG0202): KSE_RS15465 (WP_014136256.1, 340 aa)
- RpoB, DNA-directed RNA polymerase, beta subunit/140 kD subunit (COG0085): KSE_RS15795 (WP_014136318.1, 1157 aa)
- RpoC, DNA-directed RNA polymerase, beta' subunit/160 kD subunit (COG0086): KSE_RS15790 (WP_014136317.1, 1297 aa)
- RpoD, DNA-directed RNA polymerase, sigma subunit (sigma70/sigma32) (COG0568): KSE_RS12320 (WP_014135642.1, 389 aa), KSE_RS22550 (WP_231873404.1, 293 aa), KSE_RS26730 (WP_014138478.1, 541 aa)
- RpoE, DNA-directed RNA polymerase specialized sigma subunit, sigma24 family (COG1595): KSE_RS00390 (WP_033260396.1, 196 aa), KSE_RS01490 (WP_033258951.1, 307 aa), KSE_RS01510 (WP_051055083.1, 325 aa), KSE_RS03135 (WP_014133815.1, 195 aa), KSE_RS04735 (WP_014134132.1, 550 aa), KSE_RS04980 (WP_014134180.1, 279 aa), KSE_RS05020 (WP_014134188.1, 203 aa), KSE_RS05220 (WP_014134228.1, 635 aa), KSE_RS06450 (WP_014134478.1, 182 aa), KSE_RS09035 (WP_014134983.1, 186 aa), KSE_RS09470 (WP_014135070.1, 181 aa), KSE_RS12615 (WP_014135701.1, 204 aa), KSE_RS12985 (WP_014135770.1, 173 aa), KSE_RS14455 (WP_014136055.1, 169 aa), KSE_RS14830 (WP_014136130.1, 175 aa), KSE_RS15315 (WP_014136227.1, 240 aa), KSE_RS16635 (WP_231873375.1, 259 aa), KSE_RS16915 (WP_014136540.1, 591 aa), KSE_RS17295 (WP_014136615.1, 166 aa), KSE_RS17430 (WP_269450302.1, 241 aa), KSE_RS17545 (WP_014136666.1, 307 aa), KSE_RS18075 (WP_051055872.1, 175 aa), KSE_RS18240 (WP_014136806.1, 172 aa), KSE_RS19280 (WP_014137007.1, 275 aa), KSE_RS20295 (WP_014137211.1, 168 aa), KSE_RS20825 (WP_033258866.1, 190 aa), KSE_RS21005 (WP_014137348.1, 170 aa), KSE_RS21325 (WP_014137410.1, 680 aa), KSE_RS23630 (WP_014137867.1, 221 aa), KSE_RS23945 (WP_231873411.1, 235 aa), KSE_RS24270 (WP_081539596.1, 302 aa), KSE_RS24955 (WP_197540717.1, 302 aa), KSE_RS26480 (WP_014138428.1, 177 aa), KSE_RS27990 (WP_014138729.1, 178 aa), KSE_RS28960 (WP_014138921.1, 162 aa), KSE_RS29005 (WP_014138929.1, 194 aa), KSE_RS29665 (WP_014139060.1, 317 aa), KSE_RS30380 (WP_014139203.1, 175 aa), KSE_RS30685 (WP_014139266.1, 185 aa), KSE_RS32470 (WP_014139623.1, 172 aa), KSE_RS34515 (WP_014140028.1, 225 aa), KSE_RS34750 (WP_014140074.1, 220 aa), KSE_RS35540 (WP_014140233.1, 197 aa), KSE_RS36795 (WP_231873470.1, 172 aa), KSE_RS36990 (WP_014140524.1, 297 aa), KSE_RS38390 (WP_014135985.1, 360 aa), KSE_RS38430 (WP_014136137.1, 272 aa)
- RpoZ, DNA-directed RNA polymerase, subunit K/omega (COG1758): KSE_RS06710 (WP_033258145.1, 88 aa)
- FliA, DNA-directed RNA polymerase specialized sigma subunit (COG1191): KSE_RS03390 (WP_014133866.1, 281 aa), KSE_RS18395 (WP_231873386.1, 268 aa), KSE_RS18400 (WP_014136839.1, 296 aa), KSE_RS24395 (WP_081539600.1, 327 aa), KSE_RS25945 (WP_014138327.1, 276 aa), KSE_RS34085 (WP_231873260.1, 308 aa), KSE_RS36860 (WP_014140498.1, 296 aa)
Not found in this genome: RpoE (COG3343), RpoEps (COG5503), RpoF (COG1460), RpoN (COG1508), RPB5 (COG2012), RPB7 (COG1095), RPB9 (COG1594), RPB11 (COG1761), RPC10 (COG1996)
